7,8-dihydroneopterin triphosphate biosynthesis in Parvibaculum lavamentivorans DS-1

Class: Cofactor biosynthesis. Proteins placed by automatic annotation (unreviewed entries).

Sub-pathway: 7,8-dihydroneopterin triphosphate from GTP
Step 1 of 1: GTP cyclohydrolase I (EC 3.5.4.16). Genes: folE (Plav_2664, A7HWI9)
  GTP + H2O = 7,8-dihydroneopterin 3'-triphosphate + formate + H(+) [RHEA:17473]
